L-arabinan degradation in Phialocephala subalpina

Class: Glycan metabolism. Proteins placed by automatic annotation (unreviewed entries).

Other members. Genes: PAC_02844 (A0A1L7WJL5), PAC_03140 (A0A1L7WKF2), PAC_04766 (A0A1L7WQ42), PAC_07636 (A0A1L7WY90), PAC_13536 (A0A1L7XF15), PAC_15569 (A0A1L7XKV4), PAC_16372 (A0A1L7XN35), PAC_16599 (A0A1L7XNU4), PAC_18820 (A0A1L7XV94)
